XMP biosynthesis via de novo pathway in Candidatus Magnetobacterium bavaricum

Class: Purine metabolism. Proteins placed by automatic annotation (unreviewed entries).

Sub-pathway: XMP from IMP
Step 1 of 1: IMP dehydrogenase (EC 1.1.1.205). Genes: guaB (MBAV_000198, A0A0F3H3S1)
  IMP + NAD(+) + H2O = XMP + NADH + H(+) [RHEA:11708]
